# Lipid metabolism > fatty acid biosynthesis > fatty acid desaturation

Organism: Phyllostachys edulis
Source: MapMan bin assignment (PLAZA 5.0)

Lipid metabolism > fatty acid biosynthesis > fatty acid desaturation > electron supply (13):
PH02Gene42966, PH02Gene30976, PH02Gene20436, PH02Gene30809, PH02Gene10075, PH02Gene02406, PH02Gene10379, PH02Gene03732, PH02Gene07451, PH02Gene44953, PH02Gene04483, PH02Gene29333, PH02Gene47117

Lipid metabolism > fatty acid biosynthesis > fatty acid desaturation > delta-9 stearoyl-ACP desaturase (25):
- PH02Gene05757
- PH02Gene07237
- PH02Gene07862
- PH02Gene12257
- PH02Gene12258
- PH02Gene12259
- PH02Gene12260
- PH02Gene12261
- PH02Gene12263
- PH02Gene14299
- PH02Gene15757
- PH02Gene19500
- PH02Gene20845
- PH02Gene24080
- PH02Gene28642
- PH02Gene31584
- PH02Gene31586
- PH02Gene31588
- PH02Gene31589
- PH02Gene36679
- PH02Gene40771
- PH02Gene41206
- PH02Gene41208
- PH02Gene44797
- PH02Gene46704

Lipid metabolism > fatty acid biosynthesis > fatty acid desaturation > delta-12/delta-15 fatty acid desaturase (FAD2/3/6-8) (14):
- PH02Gene00068
- PH02Gene13663
- PH02Gene16646
- PH02Gene16801
- PH02Gene20531
- PH02Gene21566
- PH02Gene22841
- PH02Gene23551
- PH02Gene44248
- PH02Gene44250
- PH02Gene44537
- PH02Gene50856
- PH02Gene51288
- PH02Gene51344

Lipid metabolism > fatty acid biosynthesis > fatty acid desaturation > trans-delta-3-hexadecenoic acid phosphatidylglycerol desaturase (FAD4) (3):
PH02Gene24139, PH02Gene39556, PH02Gene39558

Identifier: 5.1.7
Parent bin: Lipid metabolism > fatty acid biosynthesis
Child terms with annotated genes: Lipid metabolism > fatty acid biosynthesis > fatty acid desaturation > electron supply (13); Lipid metabolism > fatty acid biosynthesis > fatty acid desaturation > delta-9 stearoyl-ACP desaturase (25); Lipid metabolism > fatty acid biosynthesis > fatty acid desaturation > delta-12/delta-15 fatty acid desaturase (FAD2/3/6-8) (14); Lipid metabolism > fatty acid biosynthesis > fatty acid desaturation > trans-delta-3-hexadecenoic acid phosphatidylglycerol desaturase (FAD4) (3)
